Trematosphaeria pertusa CBS 122368 v1 (Trepe1)
==============================================

Carbohydrate-active enzymes of this genome, by CAZy family (JGI protein ids).
Taxonomy ID: 1447946
Lineage: cellular organisms; Eukaryota; Opisthokonta; Fungi; Dikarya; Ascomycota; saccharomyceta; Pezizomycotina; leotiomyceta; dothideomyceta; Dothideomycetes; Pleosporomycetidae; Pleosporales; Massarineae; Trematosphaeriaceae; Trematosphaeria; Trematosphaeria pertusa
PMID: 32206138
Glycoside Hydrolases (GH) in 321 proteins; GlycosylTransferases (GT) in 112 proteins; Polysaccharide Lyases (PL) in 17 proteins; Carbohydrate Esterases (CE) in 43 proteins; Auxiliary Activitys (AA) in 134 proteins; Carbohydrate-Binding Modules (CBM) in 67 proteins

GH1
  432267
  567037
  506326
GH2
  517381
  532831
  425685
  483203
  512858
  417239
  305377
  341074
GH3
  597121
  460169
  216990
  522734
  457654
  515342
  475352
  454025
  553589
  555445
  565649
  458150
  424124
  558522
GH5
  557956
  40205
  597673
  524775
  539381
  566159
  144128
  527138
  522064
  157850
  604975
  527171
  428167
  512721
  610230
  413169
  497699
  107470
  201563
  507211
  205232
  436230
GH6
  516246
  438496
GH7
  607125
  570668
  484093
  455942
  426020
  73765
  438407
GH10
  507904
  426969
  500888
GH10+CBM1
  570690
GH11
  331393
  607892
  480614
  567593
  594355
GH12
  115954
  183549
GH13
  530355
  290312
  102232
  459277
  534642
  564942
  343893
GH13+CBM20
  518883
GH13+GH133
  610064
GH13+GT5
  344042
GH15
  302367
  535663
GH15+CBM20
  532829
  439024
GH16
  539892
  546329
  526753
  521137
  527562
  45034
  604566
  495493
  482929
  412792
  147215
  501481
  6260
  439331
  506656
  497456
  419824
  125942
  423263
  428873
  433351
  422874
GH17
  428205
  218915
  471367
  421367
  436866
  562420
  525497
GH18
  421952
  495808
  544664
  425126
  571346
  477983
  392894
  584551
  477335
GH18+CBM18
  602207
  571557
GH20
  441731
  257215
  517775
  559824
GH24
  129814
GH25
  221446
GH26
  550556
GH27
  452642
  180311
  474228
GH27+CBM13
  106433
GH27+CBMnc
  524027
GH28
  525609
  531291
  438089
  594147
  532786
  565722
  601123
  55473
  484826
  346314
GH29
  538682
GH30
  558189
  269301
  526589
GH31
  322655
  495023
  490133
  521114
  516107
  507780
  602474
  529990
  515881
GH32
  421221
  245314
GH33
  606041
GH35
  150968
  471716
  527489
  599465
GH36
  500301
  478321
GH37
  524553
  424909
GH38
  476550
GH43
  377690
  520756
  519642
  489334
  525627
  64796
  474757
  402020
  562785
  489866
GH43+CBM35
  492847
  129763
  521330
GH43+CBM91
  169697
  518390
  589919
GH43+CBMnc
  32128
  492362
GH45
  507210
  531250
  436774
  527351
GH45+CBM1
  492755
GH47
  416796
  562271
  125250
  161420
  427819
  531451
  517774
  606504
  505126
  512631
  467930
GH51
  432823
  471602
  549068
  560892
GH53
  519536
GH54+CBM42
  536413
GH55
  491971
  534237
  525409
GH62
  519319
  422573
GH63
  453632
GH64
  451894
GH65+CBMnc
  522993
GH67
  308407
GH71
  568090
  558003
GH72
  518517
  303877
  553519
  64655
  530104
GH72+CBM43
  606670
  164848
  511783
GH75
  562949
GH76
  276509
  430445
  499736
  36959
  564576
  609010
  422890
GH78
  517866
  483257
  243146
  248762
  542966
GH79
  600903
  570930
  524422
  542206
  519095
  583828
  526118
  185773
GH81
  509596
  441780
  513501
GH85
  603206
GH88
  110382
GH89
  437783
GH92
  17825
  559581
  607386
  474056
  425295
  256237
  168172
GH93
  348820
  300683
  518266
  595661
GH94
  24504
GH95
  523645
  526451
GH105
  536182
  142446
GH114
  387800
  409155
  51781
GH114+CBM1
  419250
GH115
  75420
  566445
  266621
GH125
  90384
  518897
  183274
GH128
  525883
  415871
  189695
  515720
  520320
  554903
GH131
  522565
GH132
  563123
GH135
  211067
  519111
  379655
  417677
  430734
GH142
  283656
GH146
  591835
GH152
  520339
GH154
  141871
  609192
GH162
  464662
GH184
  475483
GHnc
  384014
  559774
  17164
  513671
  424047
  579561
  460120
  219033
  502089
  522845
  537657
  553273
GT1
  513295
  534006
  513189
  463263
  521939
  521049
  426503
  488960
GT2
  519924
  578469
  528644
  486764
  524106
  528074
  559190
  492021
  28592
  518495
  607860
  73674
  381253
  492772
GT3
  521697
GT4
  430633
  182065
  611237
  516254
  445595
GT8
  517940
  517069
  577927
  405231
  540912
  605482
  318430
GT15
  456289
  424392
  521623
GT20
  535654
  434309
  128600
GT21
  521636
GT22
  497429
  418466
  516074
  412989
GT24
  463444
GT31
  505365
GT32
  487964
  419813
  518185
  412650
GT33
  525749
GT34
  477009
  513596
  501610
  527960
GT35
  68163
GT39
  448292
  603200
  537988
GT41
  71777
GT48
  571322
GT50
  600150
GT57
  515445
  458739
GT58
  525595
GT59
  526741
GT61
  603605
GT62
  517899
  16925
  427449
GT66
  449438
GT69
  150110
  464444
  540946
  603912
GT71
  523531
  423039
GT76
  106890
GT90
  484162
  247283
  409160
  555636
  560342
GTnc
  430552
  516530
  552475
  424396
  602291
  338368
  483072
  512587
  505763
  420814
  144512
  425273
  425586
  532846
  607477
  520891
  492811
  420140
  517668
  402188
  520284
  588123
  138142
  415541
  611010
  286115
PL1
  513037
  518175
  412489
  569983
PL3
  512433
  424726
  563515
  421623
  505784
  557301
PL4
  521790
  149734
  539753
PL7
  522407
PL9
  551412
PL26
  269081
PL42
  432130
CE1
  532309
  574591
  521582
  541014
  413749
CE3
  604750
  455835
  312931
CE4
  348346
  557715
  555193
  315473
CE5
  415404
  506579
  44233
  438359
  437292
  571110
  495790
  557636
CE8
  97564
  161134
  587606
CE9
  435781
  473691
CE12
  433374
  92012
  602235
CE15
  516240
  263875
  13276
  483922
CE16
  548217
  279645
  125295
  321407
CEnc
  37108
  38978
  543579
AA1
  521867
  607803
  535790
  147974
  566351
  564854
  4096
  565440
  492580
  458144
  495053
  296025
  531842
  526436
  551946
  441857
AA2
  509154
  400266
  517080
  603104
  595324
  421429
  437624
  19776
AA3
  64404
  516974
  562891
  457482
  523013
  537717
  149344
  529892
  427004
  594997
  553440
  515935
  520011
  492513
  154022
  531768
  469181
  567496
  476796
  543899
  540395
  597201
  609127
  526455
  321980
  66031
  202233
  520302
  606591
  601785
  345035
  536772
  587614
  567158
AA4
  562735
  475369
  457782
  153949
  517846
  522645
AA5
  520886
  138281
AA6
  515530
AA7
  554457
  557444
  117693
AA8
  605688
  112091
  600620
AA8+AA12
  136657
  526682
  420513
AA8+AA3
  593917
  461196
AA9
  408053
  79947
  483369
  423139
  551993
  522775
  385768
  417293
  27760
  483054
  553575
  47251
  329346
  424248
  542438
  532608
  90886
  149231
  480101
  421063
  505210
  503086
  559429
  426652
  518327
  304183
  605136
  529983
  595934
  538676
  420218
  522560
AA9+CBM1
  527980
  162092
  534509
  18150
AA11
  498673
  486599
  413200
  60583
  416169
AA12
  416394
  413469
  412911
AA13+CBM20
  540753
AA14
  294709
AA16
  420923
  308810
  387143
CBM1
  575696
  451698
  33355
  559748
CBM1+GH10
  488225
CBM1+GH45+CBM1
  404977
CBM1+GH6
  44281
CBM18
  566504
  600550
CBM18+CBM18+CBM18
  542291
  527417
  505630
CBM18+CBM18+CBM18+AA5
  514649
CBM18+CBM18+GH18
  429049
CBM18+CE4+CBM18+CBM18
  175314
  526446
CBM18+GH18
  396342
CBM21
  428527
CBM32+CBM32+AA5
  548126
CBM35+GH26
  472071
CBM48
  287785
CBM48+GH13
  543422
CBM50
  558360
  513864
  571021
  523949
  484577
CBM50+CBM18+CBM18+CBM18
  565514
CBM50+CBM18+GH18
  504059
CBM50+CBM50+CBM50
  395145
  592833
CBM52+CBM52
  70249
CBM63
  515969
CBM87+CE18
  51737
  563228
CBMnc
  475510
  419754